# Photosynthesis > photophosphorylation > ATP synthase complex > peripheral CF1 subcomplex > subunit alpha

Organism: Salvia bowleyana
Source: MapMan bin assignment (PLAZA 5.0)

Genes assigned to this bin (1):
- SalBow1G2727

Identifier: 1.1.9.2.1
Parent bin: Photosynthesis > photophosphorylation > ATP synthase complex > peripheral CF1 subcomplex
